Organism: Clostridium liquoris. Proteins placed by automatic annotation (unreviewed entries).

Member: cysteine desulfurase (EC 2.8.1.7). Genes: iscS_2 (CLLI_26460, A0A2T0B0F9)
  (sulfur carrier)-H + L-cysteine = (sulfur carrier)-SH + L-alanine [RHEA:43892]

Pathway: iron-sulfur cluster biosynthesis (cofactor biosynthesis) in Clostridium liquoris.
